Rad23a
Organism: Rattus norvegicus (translated from human by orthology)
Identifier: F7FJT3

Regulation collected from pathway and interaction resources:
1. Ube3a inhibits Rad23a [BioGRID, HINT, SIGNOR, Wang; PMID 23671107, 10373495, 15263005, 17426036, 26216987, 29263404, 29426014, 32545848, 35045253, 9153201]
2. A6J4J4 acts on Rad23a [SPIKE; PMID 17525332]
3. Myc (Myc proto-oncogene protein) activates Rad23a [SPIKE; PMID 17093053]
4. A0A0G2JSI8 regulates transcription of Rad23a [HTRIdb; PMID 20610535]
5. Binding partners, no direction known: A0A8I6AFH4 [DOMINO, SPIKE; PMID 16712842]; A6J690 [HPRD, SPIKE; PMID 16713569]; A6JM32 [HuRI, IntAct; PMID 25416956, 31515488, 32296183]; A6JWF9 [DOMINO, SPIKE; PMID 16712842]; A6JWI9 [HPRD, SPIKE; PMID 16189514, 16713569]; A6K5A1 [DOMINO, SPIKE; PMID 16712842]; A6KL57 [HINT, HuRI, IntAct; PMID 17098253, 32296183]; Adrm1 [DIP, HPRD; PMID 18497817]; Atxn3 [HINT, HPRD, HuRI, IntAct, Lit-BM-17, SPIKE; PMID 10915768, 17935801, 16713569, 32814053, 16712842, 19013454, 22970133]; Atxn7 [HPRD, SPIKE; PMID 16713569]; Brca2 [DOMINO, SPIKE; PMID 16712842]; Eef1a1 [DOMINO, SPIKE; PMID 16712842]; Eef1a1l1 [DOMINO, SPIKE; PMID 16712842]; Eef1a1l2 [DOMINO, SPIKE; PMID 16712842]; Ep300 [HPRD, SPIKE; PMID 11196199, 16713569]; Ewsr1 [HPRD, SPIKE; PMID 16189514, 16713569]; Hspa1a [DOMINO, SPIKE; PMID 16712842]; Mpg [HPRD, Lit-BM-17, SPIKE; PMID 10854423, 16713569]; Ngly1 [HINT, HuRI, IntAct; PMID 22575648, 25416956, 31515488, 32296183]; Psmd4 [BioGRID, DOMINO, HINT, HPRD, HuRI, IntAct, Lit-BM-17, SPIKE; PMID 12970176, 14557549, 10488153, 11827521, 14621999, 16990800, 17408689, 20059542, 29997244, 31467278, 37398436, 32296183, 16105547, 19013454, 16713569]; Rad23a [BioGRID, HINT, Lit-BM-17; PMID 21047872, 37815921, 16105547]; Rpn1 [HPRD, SPIKE; PMID 12200120, 16713569]; Rps27a [DIP, HuRI; PMID 16007098, 23562397, 23823328]; Sqstm1 [HPRD, InnateDB, IntAct, SPIKE; PMID 16189514, 31515488, 16713569]; Traf2 [HPRD, HuRI, IntAct, SPIKE; PMID 16189514, 25416956, 31515488, 32296183, 16713569]; Uba3 [DOMINO, SPIKE; PMID 16712842]; Uba52l1 [DIP, HINT, HuRI; PMID 16007098, 23562397, 23823328]; Ubb [DIP, HINT, HPRD; PMID 16007098, 23562397, 23823328, 28365903, 16712842]; Ubc [BioGRID, DIP, HINT, InnateDB, Lit-BM-17; PMID 12643283, 15949443, 16405905, 18234089, 19620964, 22542781, 24318982, 16007098, 23562397, 23823328, 12938929, 14621999, 15004330, 16799550, 17408689, 19285159, 19850743, 22428841, 23314748, 24361330, 25752573, 28190767, 30659753, 30668904, 31699778, 34329467, 34356632, 36114200, 16712842, 19013454]; Ubl7 [HPRD, SPIKE; PMID 16189514, 16713569]
6. Binding partners, no direction known: Usp25 [HuRI, IntAct; PMID 25416956, 31515488, 32296183, 32814053]; Vim [DOMINO, SPIKE; PMID 16712842]; Xpc [HINT, HPRD, Lit-BM-17, SPIKE; PMID 24258024, 33961781, 34591612, 34591642, 9164480, 9372924, 16713569]; Zbtb8a [HuRI, IntAct; PMID 25416956, 32296183]